# Coenzyme metabolism > iron-sulfur cluster assembly machinery > mitochondrial ISC system > assembly phase > adrenodoxin oxidoreductase

Organism: Trochodendron aralioides
Source: MapMan bin assignment (PLAZA 5.0)

Genes assigned to this bin (1):
- TAR383G0565

Identifier: 7.11.2.1.6
Parent bin: Coenzyme metabolism > iron-sulfur cluster assembly machinery > mitochondrial ISC system > assembly phase
